Gut microbiome atlas model msp_1716: Benzoate degradation
Organism: unclassified Roseburia (metagenomic species pangenome msp_1716)
3 reactions.
The model file names no subsystems; reactions are grouped by the subsystem or pathway that their identifiers have in BiGG, VMH, KEGG or MetaCyc, so a group may be only a fragment of its pathway.

reaction | equation | compartment | EC | gene rule | PMID
rxn00255: 4-Hydroxy-4-carboxymethyl-2-oxoglutarate pyruvate-lyase | 4-Carboxy-4-hydroxy-2-oxoadipate => Pyruvate + Oxaloacetate | cytosol | 4.1.3.17 | - | -
rxn00004: 4-Hydroxy-4-methyl-2-oxoglutarate pyruvate-lyase | 2 Pyruvate => Parapyruvate | cytosol | 4.1.3.17 | - | -
rxn02483: 4-Carboxymuconolactone carboxy-lyase | H+ + 4-Carboxymuconolactone <=> CO2 + 3-oxoadipate-enol-lactone | cytosol | 4.1.1.44 | - | -